Alanine, aspartate and glutamate metabolism - Bacillus siamensis
KEGG pathway bsia00250
Organism: Bacillus siamensis (Prokaryotes > Bacteria > Bacilli > Bacillus)
Genes are placed on KEGG's reference pathway by orthology. The organism may not use every step.
Class: Metabolism > Amino acid metabolism

GABA (gamma-Aminobutyrate) shunt (module M00027, partly present):
Step 1: L-Glutamate => 4-Aminobutanoate. Reaction R00261. No gene is listed for this step.
Step 2: 4-Aminobutanoate <=> Succinate semialdehyde. 4-Aminobutanoate + 2-Oxoglutarate <=> Succinate semialdehyde + L-Glutamate (R01648, EC 2.6.1.19). Catalysed by 4-aminobutyrate aminotransferase / (S)-3-amino-2-methylpropionate transaminase / 5-aminovalerate transaminase: CWD84_19950.
Step 3: Succinate semialdehyde => Succinate. Succinate semialdehyde + NAD+ + H2O <=> Succinate + NADH + H+ (R00713, EC 1.2.1.16). Catalysed by succinate-semialdehyde dehydrogenase / glutarate-semialdehyde dehydrogenase: gabD (CWD84_19945). Alternatively: Succinate semialdehyde + NADP+ + H2O <=> Succinate + NADPH + H+ (R00714, EC 1.2.1.16, 1.2.1.79). Catalysed by succinate-semialdehyde dehydrogenase / glutarate-semialdehyde dehydrogenase: gabD.

Further reactions:
L-Glutamate <=> Ammonia + 2-Oxoglutarate. L-Glutamate + NAD+ + H2O <=> 2-Oxoglutarate + Ammonia + NADH + H+ (R00243, EC 1.4.1.2). Catalysed by glutamate dehydrogenase: CWD84_01630, CWD84_10405.
L-Glutamate <=> Ammonia + 2-Oxoglutarate. L-Glutamate + NADP+ + H2O <=> 2-Oxoglutarate + Ammonia + NADPH + H+ (R00248, EC 1.4.1.13). Catalysed by glutamate synthase (NADPH) large chain: CWD84_11680; glutamate synthase (NADPH) small chain: CWD84_11685.
L-Glutamine + 2-Oxoglutarate => L-Glutamate. 2 L-Glutamate + NADP+ <=> L-Glutamine + 2-Oxoglutarate + NADPH + H+ (R00114, EC 1.4.1.13). Catalysed by glutamate synthase (NADPH) large chain: CWD84_11680; glutamate synthase (NADPH) small chain: CWD84_11685.
L-Glutamate => L-Glutamine. ATP + L-Glutamate + Ammonia <=> ADP + Orthophosphate + L-Glutamine (R00253, EC 6.3.1.2). Catalysed by glutamine synthetase: glnA (CWD84_12535).
L-Glutamine => Ammonia + L-Glutamate. L-Glutamine + H2O <=> L-Glutamate + Ammonia (R00256, EC 3.5.1.2, 6.3.5.5). Catalysed by glutaminase: glsA (CWD84_13890), glsA (CWD84_20595); carbamoyl-phosphate synthase large subunit: CWD84_13555, CWD84_16125; carbamoyl-phosphate synthase small subunit: CWD84_13560, CWD84_16130; phosphoribosylformylglycinamidine synthase subunit PurQ / glutaminase: CWD84_18585.
L-Glutamine => Carbamoyl phosphate. 2 ATP + L-Glutamine + HCO3- + H2O <=> 2 ADP + Orthophosphate + L-Glutamate + Carbamoyl phosphate (R00575, EC 6.3.5.5). Catalysed by carbamoyl-phosphate synthase large subunit: CWD84_13555, CWD84_16125; carbamoyl-phosphate synthase small subunit: CWD84_13560, CWD84_16130.
2-Oxoglutaramate => 2-Oxoglutarate. 2-Oxoglutaramate + H2O <=> 2-Oxoglutarate + Ammonia (R00269, EC 3.5.1.3). Catalysed by omega-amidase: CWD84_14575.
L-Glutamine => D-Glucosamine 6-phosphate. L-Glutamine + D-Fructose 6-phosphate <=> L-Glutamate + D-Glucosamine 6-phosphate (R00768, EC 2.6.1.16). Catalysed by glutamine---fructose-6-phosphate transaminase (isomerizing): glmS (CWD84_20830).
L-Glutamine => 5-Phosphoribosylamine. 5-Phosphoribosylamine + Diphosphate + L-Glutamate <=> L-Glutamine + 5-Phospho-alpha-D-ribose 1-diphosphate + H2O (R01072, EC 2.4.2.14). Catalysed by amidophosphoribosyltransferase: CWD84_18575.
(S)-1-Pyrroline-5-carboxylate <=> L-Glutamate. (S)-1-Pyrroline-5-carboxylate + NAD+ + 2 H2O <=> L-Glutamate + NADH + H+ (R00707, EC 1.2.1.88). Catalysed by 1-pyrroline-5-carboxylate dehydrogenase: pruA (CWD84_01635), pruA (CWD84_20265).
(S)-1-Pyrroline-5-carboxylate <=> L-Glutamate. (S)-1-Pyrroline-5-carboxylate + NADP+ + 2 H2O <=> L-Glutamate + NADPH + H+ (R00708, EC 1.2.1.88). Catalysed by 1-pyrroline-5-carboxylate dehydrogenase: pruA.
Pyruvate => L-Alanine. L-Alanine + NAD+ + H2O <=> Pyruvate + Ammonia + NADH + H+ (R00396, EC 1.4.1.1). Catalysed by alanine dehydrogenase: ald (CWD84_04860).
2-Oxosuccinamate => Oxaloacetate. 2-Oxosuccinamate + H2O <=> Oxaloacetate + Ammonia (R00348, EC 3.5.1.3). Catalysed by omega-amidase: CWD84_14575.
L-Aspartate <=> Oxaloacetate. L-Aspartate + 2-Oxoglutarate <=> Oxaloacetate + L-Glutamate (R00355, EC 2.6.1.1). Catalysed by aspartate aminotransferase: CWD84_10700; aspartate aminotransferase: CWD84_16860.
L-Aspartate => Oxaloacetate. L-Aspartate + H2O + Oxygen <=> Oxaloacetate + Ammonia + Hydrogen peroxide (R00357, EC 1.4.3.16). Catalysed by L-aspartate oxidase: CWD84_07015.
L-Asparagine => L-Aspartate. L-Asparagine + H2O <=> L-Aspartate + Ammonia (R00485, EC 3.5.1.1). Catalysed by L-asparaginase: CWD84_10100, CWD84_20500.
L-Aspartate => Fumarate. L-Aspartate <=> Fumarate + Ammonia (R00490, EC 4.3.1.1). Catalysed by aspartate ammonia-lyase: aspA (CWD84_10105).
L-Aspartate <=> D-Aspartate (R00491, EC 5.1.1.13). Catalysed by aspartate racemase: CWD84_18680.
L-Aspartate <=> L-Asparagine. ATP + L-Aspartate + L-Glutamine + H2O <=> AMP + Diphosphate + L-Asparagine + L-Glutamate (R00578, EC 6.3.5.4). Catalysed by asparagine synthase (glutamine-hydrolysing): asnB (CWD84_05605), asnB (CWD84_16265).
L-Aspartate => N6-(1,2-Dicarboxyethyl)-AMP. GTP + IMP + L-Aspartate <=> GDP + Orthophosphate + N6-(1,2-Dicarboxyethyl)-AMP (R01135, EC 6.3.4.4). Catalysed by adenylosuccinate synthase: purA (CWD84_00505).
N6-(1,2-Dicarboxyethyl)-AMP => Fumarate. N6-(1,2-Dicarboxyethyl)-AMP <=> Fumarate + AMP (R01083, EC 4.3.2.2). Catalysed by adenylosuccinate lyase: CWD84_18600.
L-Aspartate => N-Carbamoyl-L-aspartate. Carbamoyl phosphate + L-Aspartate <=> Orthophosphate + N-Carbamoyl-L-aspartate (R01397, EC 2.1.3.2). Catalysed by aspartate carbamoyltransferase catalytic subunit: CWD84_13570.
L-Aspartate => N-(L-Arginino)succinate. ATP + L-Citrulline + L-Aspartate <=> AMP + Diphosphate + N-(L-Arginino)succinate (R01954, EC 6.3.4.5). Catalysed by argininosuccinate synthase: CWD84_06260.
N-(L-Arginino)succinate => Fumarate. N-(L-Arginino)succinate <=> Fumarate + L-Arginine (R01086, EC 4.3.2.1). Catalysed by argininosuccinate lyase: argH (CWD84_06265).

Compounds on the reference map, across all species:
Ammonia; Pyruvate; L-Glutamate; 2-Oxoglutarate; Oxaloacetate; L-Alanine; Succinate; L-Aspartate; L-Glutamine; Fumarate; L-Asparagine; Citrate; Carbamoyl phosphate; Succinate semialdehyde; 4-Aminobutanoate; D-Glucosamine 6-phosphate; D-Aspartate; N-Carbamoyl-L-aspartate; 2-Oxoglutaramate; N-Acetyl-L-aspartate; 2-Oxosuccinamate; 5-Phosphoribosylamine; N-(L-Arginino)succinate; N6-(1,2-Dicarboxyethyl)-AMP; (S)-1-Pyrroline-5-carboxylate; N-Acetylaspartylglutamate; beta-Citryl-L-glutamate; N-Acetylaspartylglutamylglutamate

Related pathways:
Glycolysis / Gluconeogenesis; Citrate cycle (TCA cycle); Arginine biosynthesis; Purine metabolism; Pyrimidine metabolism; Glycine, serine and threonine metabolism; Monobactam biosynthesis; Lysine biosynthesis; Arginine and proline metabolism; Histidine metabolism; beta-Alanine metabolism; Cyanoamino acid metabolism; D-Amino acid metabolism; Glutathione metabolism; Amino sugar and nucleotide sugar metabolism; Pyruvate metabolism; Glyoxylate and dicarboxylate metabolism; Butanoate metabolism; C5-Branched dibasic acid metabolism; Nicotinate and nicotinamide metabolism; Pantothenate and CoA biosynthesis; Porphyrin metabolism; Nitrogen metabolism
